Lysine metabolism in Coprococcus eutactus ERR1203946
Subsystem of AGORA2 Coprococcus eutactus ERR1203946, a genome-scale metabolic model of Coprococcus eutactus ERR1203946, version 2.01. It holds 6 reactions and 5 genes.

reaction | equation | compartment | EC | gene rule | PMID
N-acetyl-L,L-diaminopimelate deacetylase | H2O + N6-Acetyl-LL-2,6-diaminoheptanedioate <-> LL-2,6-Diaminoheptanedioate + Acetate | cytosol | 3.5.1.47 | ERR1203946.contigs.RAST.CDS.2456 | -
L,L-diaminopimelate aminotransferase | LL-2,6-Diaminoheptanedioate + 2-Oxoglutarate <-> L-glutamate + H2O + H+ + 2,3,4,5-Tetrahydrodipicolinate | cytosol | 2.6.1.83 | ERR1203946.contigs.RAST.CDS.1678 | -
diaminopimelate epimerase | LL-2,6-Diaminoheptanedioate <-> meso-2,6-Diaminoheptanedioate | cytosol | 5.1.1.7 | ERR1203946.contigs.RAST.CDS.1679 | -
diaminopimelate decarboxylase | meso-2,6-Diaminoheptanedioate + H+ -> CO2 + L-lysine | cytosol | 4.1.1.20 | ERR1203946.contigs.RAST.CDS.2331 | -
lysine decarboxylase | H+ + L-lysine -> 1,5-Diaminopentane + CO2 | cytosol | 4.1.1.18 | ERR1203946.contigs.RAST.CDS.2316 | -
L-2-Amino-6-oxopimelate conversion to 2,3,4,5-Tetrahydrodipicolinate (spontaneous) | L-2-Amino-6-oxopimelate -> H2O + H+ + 2,3,4,5-Tetrahydrodipicolinate | cytosol | - | - | -

Genes: ERR1203946.contigs.RAST.CDS.1678, ERR1203946.contigs.RAST.CDS.2456, ERR1203946.contigs.RAST.CDS.2331, ERR1203946.contigs.RAST.CDS.1679, ERR1203946.contigs.RAST.CDS.2316